Organism: Lutibacter flavus. Proteins placed by automatic annotation (unreviewed entries).

Sub-pathway: 2-oxobutanoate from L-threonine
Step 1 of 1: threonine ammonia-lyase (EC 4.3.1.19). Genes: ilvA (SAMN04488111_3152, A0A238ZAE8)
  L-threonine = 2-oxobutanoate + NH4(+) [RHEA:22108]

Sub-pathway: L-isoleucine from 2-oxobutanoate
Step 1 of 4: acetolactate synthase (EC 2.2.1.6). Genes: SAMN04488111_3155 (A0A238ZAL3), SAMN04488111_3154 (A0A238ZAR7)
  2 pyruvate + H(+) = (2S)-2-acetolactate + CO2 [RHEA:25249]
Step 3 of 4: dihydroxy-acid dehydratase (EC 4.2.1.9). Genes: ilvD (SAMN04488111_3156, A0A238ZA95)
  (2R)-2,3-dihydroxy-3-methylbutanoate = 3-methyl-2-oxobutanoate + H2O [RHEA:24809]
  (2R,3R)-2,3-dihydroxy-3-methylpentanoate = (S)-3-methyl-2-oxopentanoate + H2O [RHEA:27694]
Step 4 of 4: branched-chain-amino-acid transaminase (EC 2.6.1.42). Genes: SAMN04488111_3222 (A0A238ZBF1)
  L-isoleucine + 2-oxoglutarate = (S)-3-methyl-2-oxopentanoate + L-glutamate [RHEA:24801]
  L-valine + 2-oxoglutarate = 3-methyl-2-oxobutanoate + L-glutamate [RHEA:24813]
  L-leucine + 2-oxoglutarate = 4-methyl-2-oxopentanoate + L-glutamate [RHEA:18321]

Not placed at a step:
Other members. Genes: SAMN04488111_3153 (A0A238ZAP5)

Pathway: L-isoleucine biosynthesis (amino-acid biosynthesis) in Lutibacter flavus.
